Molybdopterin biosynthesis in Haliangium ochraceum DSM 14365

Genome GCF_000024805.1 (Myxococcota); 10 of 12 orthologous groups present.

- ModA, ABC-type molybdate transport system, periplasmic component (COG0725): HOCH_RS21280 (WP_012829401.1, 302 aa)
- ModB, ABC-type molybdate transport system, permease component (COG4149): HOCH_RS21275 (WP_012829400.1, 272 aa)
- MoaA, GTP 3',8-cyclase MoaA (COG2896; EC 4.1.99.22): HOCH_RS16405 (WP_012828451.1, 346 aa), HOCH_RS28275 (WP_012830758.1, 416 aa)
- MoaC, Molybdenum cofactor biosynthesis enzyme MoaC (COG0315; EC 4.6.1.17): HOCH_RS22030 (WP_012829552.1, 162 aa)
- MoaE, Molybdopterin synthase catalytic subunit MoaE (COG0314; EC 2.8.1.12): HOCH_RS23405 (WP_012829817.1, 221 aa)
- MoaD, Molybdopterin synthase sulfur carrier subunit MoaD (COG1977; EC 2.8.1.12): HOCH_RS20635 (WP_012829273.1, 90 aa), HOCH_RS23405 (WP_012829817.1, 221 aa)
- MobA, Molybdopterin-guanine dinucleotide biosynthesis protein A (COG0746; EC 2.7.7.77): HOCH_RS29855 (WP_012831073.1, 205 aa)
- ThiF, Molybdopterin biosynthesis adenylyltransferase (COG0476; EC 2.7.7.80): HOCH_RS10700 (WP_012827339.1, 389 aa), HOCH_RS20630 (WP_012829272.1, 249 aa), HOCH_RS20640 (WP_012829274.1, 178 aa)
- MoeA, Molybdopterin Mo-transferase (COG0303; EC 2.10.1.1): HOCH_RS09205 (WP_045118798.1, 399 aa), HOCH_RS22550 (WP_012829652.1, 575 aa)
- MoaB, Molybdopterin adenylyltransferase MoaB/MogA (COG0521; EC 2.7.7.75): HOCH_RS32090 (WP_012831518.1, 212 aa)
Not found in this genome: ModC (COG4148), MobB (COG1763)
